# Protein export - Gordonia terrae
KEGG pathway gta03060
Organism: Gordonia terrae (Prokaryotes > Bacteria > Actinomycetota > Gordonia)
The steps and any description are KEGG's general ones. This genome's genes are matched to them by orthology.
Class: Genetic Information Processing > Folding, sorting and degradation

The protein export is the active transport of proteins from the cytoplasm to the exterior of the cell, or to the periplasmic compartment in Gram-negative bacteria. The sec dependent pathway is the general protein export system that transports newly synthesized proteins into or across the cell membrane. The translocation channel is formed from a conserved trimeric membrane protein complex, called the Sec61/SecY complex. The twin-arginine translocation (Tat) pathway is another protein transport system that transports folded proteins in bacteria, archaea, and chloroplasts. Many Tat systems comprise three functionally different membrane proteins, TatA, TatB, and TatC, but TatA and TatE seem to have overlapping functions, with TatA having by far the more important role.

## Genes
  BCM27_18755: preprotein translocase subunit SecY [K03076]
  BCM27_05925: preprotein translocase subunit SecE [K03073]
  BCM27_12195: preprotein translocase subunit SecG [K03075]
  BCM27_11870: protein-export membrane protein SecD [K03072]
  BCM27_11875: protein-export membrane protein SecF [K03074]
  BCM27_11865: preprotein translocase subunit YajC [K03210]
  BCM27_25265: membrane protein insertase YidC [K03217]
  BCM27_14070: accessory Sec system translocase SecA2 [K03070; EC 7.4.2.8]
  BCM27_18480: preprotein translocase subunit SecA [K03070; EC 7.4.2.8]
  BCM27_10810: signal recognition particle protein [K03106; EC 3.6.5.4]
  ffs (BCM27_02285): signal recognition particle sRNA small type [K01983]
  BCM27_10790: signal recognition particle-docking protein FtsY [K03110]
  BCM27_15580: chromosome partitioning protein ParA [K01551; EC 7.3.2.7, 7.3.-.-]
  BCM27_12675: preprotein translocase subunit TatA [K03116]
  BCM27_09695: twin arginine-targeting protein translocase TatB [K03117]
  BCM27_12680: twin arginine-targeting protein translocase TatC [K03118]
  BCM27_10865: signal peptidase I [K03100; EC 3.4.21.89]
  BCM27_15355: signal peptidase II [K03101; EC 3.4.23.36]
  BCM27_02745: signal peptidase I [K13280; EC 3.4.21.89]
  BCM27_02755: signal peptidase I [K13280; EC 3.4.21.89]
